Gut microbiome atlas model msp_0940: genome-scale metabolic model of unclassified Eggerthella (metagenomic species pangenome msp_0940)
An automatically built model of a metagenomic species pangenome from the Human Gut Microbiome Atlas. It has no gene rules.

The model has 1326 reactions, 1327 metabolites and 0 genes. Metabolites by compartment: cytosol 1192, boundary 134, extracellularC 1.
The model file names no subsystems; reactions are grouped by the subsystem or pathway that their identifiers have in BiGG, VMH, KEGG or MetaCyc, so a group may be only a fragment of its pathway.

Subsystems (reactions, genes):
- Reactions with no subsystem: 349, 0
- Transport: 145, 0
- Exchange and demand reactions: 126, 0
- Purine metabolism: 63, 0
- Pyrimidine metabolism: 40, 0
- Fatty acid biosynthesis: 33, 0
- Cysteine and methionine metabolism: 26, 0
- Arginine and proline metabolism: 22, 0
- Nicotinate and nicotinamide metabolism: 18, 0
- Phenylalanine, tyrosine and tryptophan biosynthesis: 18, 0
- Glycine, serine and threonine metabolism: 17, 0
- Ubiquinone and other terpenoid-quinone biosynthesis: 17, 0
- Terpenoid backbone biosynthesis: 17, 0
- Alanine, aspartate and glutamate metabolism: 16, 0
- Aminoacyl-tRNA biosynthesis: 16, 0
- Glycolysis / Gluconeogenesis: 14, 0
- Lysine biosynthesis: 14, 0
- Pantothenate and CoA biosynthesis: 13, 0
- Glycerophospholipid metabolism: 13, 0
- Valine, leucine and isoleucine biosynthesis: 13, 0
- Amino sugar and nucleotide sugar metabolism: 11, 0
- One carbon pool by folate: 11, 0
- Valine, leucine and isoleucine degradation: 11, 0
- Fatty Acid Degradation: 10, 0
- Thiamine metabolism: 10, 0
- Pentose phosphate pathway: 10, 0
- Histidine metabolism: 10, 0
- Porphyrin and chlorophyll metabolism: 9, 0
- Pyruvate metabolism: 9, 0
- Pentose and glucuronate interconversions: 9, 0
- Folate biosynthesis: 9, 0
- Glycerolipid metabolism: 9, 0
- Peptidoglycan biosynthesis: 9, 0
- Riboflavin metabolism: 8, 0
- Glyoxylate and dicarboxylate metabolism: 8, 0
- Drug metabolism - other enzymes: 8, 0
- Starch and sucrose metabolism: 7, 0
- Methane metabolism: 7, 0
- Citrate cycle (TCA cycle): 7, 0
- Fatty acid elongation: 7, 0
- Phenylalanine metabolism: 6, 0
- Fructose and mannose metabolism: 6, 0
- Propanoate metabolism: 6, 0
- Butanoate metabolism: 6, 0
- Vitamin B6 metabolism: 5, 0
- beta-Alanine metabolism: 5, 0
- Glutathione metabolism: 5, 0
- Tryptophan metabolism: 5, 0
- Benzoate degradation: 5, 0
- Selenocompound metabolism: 5, 0
- Galactose metabolism: 4, 0
- Streptomycin biosynthesis: 4, 0
- Primary bile acid biosynthesis: 4, 0
- Lipopolysaccharide biosynthesis: 4, 0
- Chloroalkane and chloroalkene degradation: 4, 0
- Nitrogen metabolism: 3, 0
- Taurine and hypotaurine metabolism: 3, 0
- D-Glutamine and D-glutamate metabolism: 3, 0
- D-Alanine metabolism: 3, 0
- Ascorbate and aldarate metabolism: 3, 0
- Phenylpropanoid biosynthesis: 3, 0
- Lysine degradation: 3, 0
- D-Arginine and D-ornithine metabolism: 3, 0
- Limonene and pinene degradation: 3, 0
- alpha-Linolenic acid metabolism: 3, 0
- Synthesis and degradation of ketone bodies: 2, 0
- Sulfur metabolism: 2, 0
- Carbon fixation in photosynthetic organisms: 2, 0
- Biotin metabolism: 2, 0
- Inositol phosphate metabolism: 2, 0
- Tyrosine metabolism: 2, 0
- L-idonate degradation: 2, 0
- Cyanoamino acid metabolism: 2, 0
- Ether lipid metabolism: 2, 0
- (aminomethyl)phosphonate degradation: 1, 0
- superoxide radicals degradation: 1, 0
- superpathway of chorismate metabolism: 1, 0
- S-methyl-5-thio-alpha-D-ribose 1-phosphate degradation II: 1, 0
- Aminobenzoate degradation: 1, 0
- Sphingolipid metabolism: 1, 0
- 4-hydroxyphenylacetate degradation: 1, 0
- L-lysine biosynthesis I: 1, 0
- methylglyoxal degradation VI: 1, 0
- superpathway of seleno-compound metabolism: 1, 0
- Polycyclic aromatic hydrocarbon degradation: 1, 0
- Chlorocyclohexane and chlorobenzene degradation: 1, 0
- Styrene degradation: 1, 0
- acetyl-CoA fermentation to butanoate II: 1, 0
- unsaturated, even numbered fatty acid beta-oxidation: 1, 0
- Xylene degradation: 1, 0
- Biosynthesis of ansamycins: 1, 0
- Caprolactam degradation: 1, 0
- oxalate degradation II: 1, 0
- S-adenosyl-L-methionine cycle I: 1, 0
- UREA CYCLE: 1, 0
- Biosynthesis of unsaturated fatty acids: 1, 0
- Lipoic acid metabolism: 1, 0
- Tropane, piperidine and pyridine alkaloid biosynthesis: 1, 0
- Geraniol degradation: 1, 0
- enterobacterial common antigen biosynthesis: 1, 0
- superpathway of fatty acid biosynthesis II (plant): 1, 0
- superpathway of branched chain amino acid biosynthesis: 1, 0
- superpathway of phospholipid biosynthesis I (bacteria): 1, 0
- 1,5-anhydrofructose degradation: 1, 0
- Phosphonate and phosphinate metabolism: 1, 0
- ketogluconate metabolism: 1, 0
- Polyketide sugar unit biosynthesis: 1, 0
- ATP biosynthesis: 1, 0
- L-leucine degradation I: 1, 0

Biomass reaction Biomass_Bacteria: 54.613 H2O + 59.98 ATP + 0.001787 NAD + 4.5e-05 NADH + 0.000335 NADPH + 0.000112 NADP + 0.000168 CoA + 0.01128 NH3 + 0.000223 FAD + 0.000223 Pyridoxal phosphate + 0.000223 S-Adenosyl-L-methionine + 0.000279 Acetyl-CoA + 0.2557 L-Glutamate + 0.000223 Heme + 0.003008 Mn2+ + 0.5953 Glycine + 0.003008 Zn2+ + 0.4991 L-Alanine + 0.2091 GTP + 0.3334 L-Lysine + 0.2342 L-Aspartate + 0.000223 GSH + 0.00376 Sulfate + 0.2874 L-Arginine + 0.1298 CTP + 0.2557 L-Glutamine + 0.2097 L-Serine + 0.000223 TPP + 0.003008 Cu2+ + 0.1493 L-Methionine + 0.1401 UTP + 0.004512 Ca2+ + 0.05523 L-Tryptophan + 0.18 L-Phenylalanine + 0.134 L-Tyrosine + 3.1e-05 Malonyl-CoA + 9.8e-05 Succinyl-CoA + 0.08899 L-Cysteine + 0.000223 Tetrahydrofolate + 0.004512 Cl- + 0.4378 L-Leucine + 0.02481 dATP + 0.03327 Putrescine + 0.0921 L-Histidine + 0.000223 5-10-Methylenetetrahydrofolate + 0.2148 L-Proline + 0.2342 L-Asparagine + 0.003008 Co2+ + 0.4119 L-Valine + 0.2465 L-Threonine + 0.000223 10-Formyltetrahydrofolate + 0.000223 Chorismate + 0.000223 Riboflavin + 0.02561 dGTP + 0.007519 Mg + 0.006744 Spermidine + 0.2823 L-Isoleucine + 0.000223 5-Methyltetrahydrofolate + 0.02561 dCTP + 0.02481 TTP + 0.000223 Siroheme + 5.5e-05 Bactoprenyl diphosphate + 0.006767 Fe2+ + 0.006767 fe3 + 0.001345 two linked disacharide tripeptide murein units (uncrosslinked, middle of chain) + 0.000605 two disacharide linked murein units, tripeptide crosslinked tetrapeptide (A2pm->D-ala) (middle of chain) + 0.005381 two linked disacharide tetrapeptide murein units (uncrosslinked, middle of chain) + 0.005448 two disacharide linked murein units, tetrapeptide corsslinked tetrapeptide (A2pm->D-ala) (middle of chain) + 0.000673 three disacharide linked murein units (tetrapeptide crosslinked tetrapeptide (A2pm->D-ala) & tetrapeptide corsslinked tetrapeptide (A2pm->D-ala)) (middle of chain) => 59.81 ADP + 58.8062 Phosphate + 0.7498 PPi + 59.81 H+ + Biomass